Phospholipid metabolism in Cryobacterium tepidiphilum

Class: Lipid metabolism. Proteins placed by automatic annotation (unreviewed entries).

Other members. Genes: EEJ31_09535 (A0A3M8L480), pgsA (EEJ31_07725, A0A3M8LC30)
